Organism: Gossypium raimondii. PlantSEED functional roles with their genes and reactions; genes were assigned by protein similarity to curated Arabidopsis enzymes.

Phenylalanine ammonia-lyase (EC 4.3.1.24)
  genes: Gorai.007G373600.1, Gorai.002G248000.1, Gorai.006G166000.1, Gorai.011G238400.1, Gorai.009G416400.1, Gorai.007G373700.1, Gorai.009G416300.1, Gorai.010G086000.1
  L-Phenylalanine <=> NH3 + (E)-Cinnamate
  L-Tyrosine => NH3 + 4-Coumarate
Trans-cinnamate 4-monooxygenase (EC 1.14.13.11)
  genes: Gorai.013G271700.1, Gorai.011G207000.1
  NADPH + O2 + H+ + (E)-Cinnamate => H2O + NADP + 4-Coumarate
Ferulate-5-hydroxylase (EC 1.14.13.-)
  genes: Gorai.007G049600.1, Gorai.011G099800.1, Gorai.013G032800.1, Gorai.007G197700.1
  NADPH + O2 + H+ + Ferulaldehyde => H2O + NADP + 5-Hydroxyconiferaldehyde
  NADPH + O2 + H+ + Ferulate => H2O + NADP + 5-Hydroxyferulate
Coniferyl-aldehyde dehydrogenase (EC 1.2.1.68)
  genes: Gorai.001G004300.1, Gorai.001G004400.1, Gorai.009G024000.1, Gorai.010G069600.1
  H2O + NADP + Sinapaldehyde => NADPH + 2 H+ + Sinapate
  H2O + NAD + Ferulaldehyde <=> NADH + 2 H+ + Ferulate
  H2O + NADP + Ferulaldehyde <=> NADPH + 2 H+ + Ferulate

PlantSEED subsystem: Phenylpropanoids general biosynthesis.
Class: Cell wall
MetaCyc pathways covered: ferulate and sinapate biosynthesis; trans-cinnamoyl-CoA biosynthesis; phenylpropanoid biosynthesis, initial reactions